1-deoxy-D-xylulose 5-phosphate biosynthesis in Salmonella enterica subsp. enterica serovar Typhimurium str. 14028S

Class: Metabolic intermediate biosynthesis. Proteins placed by automatic annotation (unreviewed entries).

Sub-pathway: 1-deoxy-D-xylulose 5-phosphate from D-glyceraldehyde 3-phosphate and pyruvate
Step 1 of 1: 1-deoxy-D-xylulose-5-phosphate synthase (EC 2.2.1.7). Genes: dxs (STM14_0500, A0A0F6AXP7)
  D-glyceraldehyde 3-phosphate + pyruvate + H(+) = 1-deoxy-D-xylulose 5-phosphate + CO2 [RHEA:12605]
